# Histidine metabolism - Ooceraea biroi (clonal raider ant)
KEGG pathway obo00340
Organism: Ooceraea biroi (clonal raider ant) (Eukaryotes > Animals > Insects > Hymenoptera)
The steps and any description are KEGG's general ones. This genome's genes are matched to them by orthology.
Class: Metabolism > Amino acid metabolism

Reactions
* Imidazole-4-acetaldehyde => Imidazole-4-acetate. Imidazole-4-acetaldehyde + NAD+ + H2O <=> Imidazole-4-acetate + NADH + H+ (R04065, EC 1.2.1.3). Catalysed by aldehyde dehydrogenase (NAD+): 105282183, Aldh (105282867); aldehyde dehydrogenase family 7 member A1: Aldh7A1 (105285166).
* Carnosine => L-Histidine. Carnosine + H2O <=> beta-Alanine + L-Histidine (R01166, EC 3.4.13.18). Catalysed by cytosolic nonspecific dipeptidase: Cndp2 (105278212).
* L-Histidine => Histamine. L-Histidine <=> Histamine + CO2 (R01167, EC 4.1.1.22). Catalysed by histidine decarboxylase: Hdc (105286450).
* Carnosine => beta-Alanyl-N(pi)-methyl-L-histidine. S-Adenosyl-L-methionine + Carnosine <=> S-Adenosyl-L-homocysteine + beta-Alanyl-N(pi)-methyl-L-histidine (R02144, EC 2.1.1.22). Catalysed by carnosine N-methyltransferase: 105284503.
